One subsystem of AGORA2 Clostridium methoxybenzovorans SR3, a genome-scale metabolic model of Clostridium methoxybenzovorans SR3, version 2.01: 28 reactions and 35 genes.

1. (R)-2,3-Dihydroxy-3-methylpentanoate:NADP+ oxidoreductase, EC 1.1.1.86
   (R)-2,3-Dihydroxy-3-methylpentanoate + NADP+ <-> (R)-3-Hydroxy-3-methyl-2-oxopentanoate + H+ + NADPH  (cytosol)
   Genes: g.209093.CDS.3050 or g.209093.CDS.3050
   MetaNetX MNXR83171

2. (S)-2-Aceto-2-hydroxybutanoate isomerase, EC 1.1.1.86, 5.4.99.3
   (S)-2-Aceto-2-hydroxybutanoate <-> (R)-3-Hydroxy-3-methyl-2-oxopentanoate  (cytosol)
   Genes: g.209093.CDS.3050 or g.209093.CDS.3050
   MetaNetX MNXR76597

3. acyl-CoA dehydrogenase (Isobutiryl-CoA), EC 1.3.8.1
   2 isobutyryl-CoA(4-) + O2 -> 2 2-Methylprop-2-enoyl-CoA + 2 H2O  (cytosol)
   Genes: g.209093.CDS.90 or g.209093.CDS.1061 or g.209093.CDS.1265 or g.209093.CDS.168
   MetaNetX MNXR428

4. dihydroxy-acid dehydratase (2,3-dihydroxy-3-methylbutanoate), EC 4.2.1.9
   (R)-2,3-Dihydroxy-3-methylbutanoate -> 3-methyl-2-oxobutanoate + H2O  (cytosol)
   Genes: g.209093.CDS.6550 or g.209093.CDS.2570 or g.209093.CDS.1594 or g.209093.CDS.1900 or g.209093.CDS.1548 or g.209093.CDS.5878 or g.209093.CDS.3364
   MetaNetX MNXR68691

5. 3-methyl-2-oxobutanoate synthase, EC 2.3.3.13, 4.1.3.12
   3-Carboxy-3-hydroxy-4-methylpentanoate + CoA + H+ <-> 3-methyl-2-oxobutanoate + Acetyl-CoA + H2O  (cytosol)
   Genes: g.209093.CDS.5069 or g.209093.CDS.1092
   MetaNetX MNXR3135

6. Valine Transaminase, EC 2.6.1.42, 2.6.1.6
   2-Oxoglutarate + L-valine <-> 3-methyl-2-oxobutanoate + L-glutamate  (cytosol)
   Genes: g.209093.CDS.2932 or g.209093.CDS.458
   KEGG R01214; MetaNetX MNXR96230

7. Isoleucine Transaminase, EC 2.6.1.42
   2-Oxoglutarate + L-isoleucine <-> 3-methyl-2-oxopentanoate + L-glutamate  (cytosol)
   Genes: g.209093.CDS.2932 or g.209093.CDS.458
   Rhea 24804; KEGG R02199; MetaNetX MNXR96228

8. 2-oxoisovalerate dehydrogenase (acylating; 3-methyl-2-oxopentanoate), EC 1.2.1.25
   3-methyl-2-oxopentanoate + CoA + NAD+ -> 2-methylbutanoyl-CoA(4-) + CO2 + NADH  (cytosol)
   MetaNetX MNXR79602

9. (S)-2-methylbutanoyl-CoA:oxygen 2,3-oxidoreductase, EC 1.3.8.1
   2 2-methylbutanoyl-CoA(4-) + O2 -> 2 2-methylcrotonoyl-CoA(4-) + 2 H2O  (cytosol)
   Genes: g.209093.CDS.168 or g.209093.CDS.90 or g.209093.CDS.1061 or g.209093.CDS.1265
   MetaNetX MNXR79601

10. Leucine Transaminase, EC 2.6.1.42, 2.6.1.6, 2.6.1.67
   2-Oxoglutarate + L-leucine <-> 4-methyl-2-oxopentanoate + L-glutamate  (cytosol)
   Genes: g.209093.CDS.458 or g.209093.CDS.2932
   Rhea 18324; KEGG R01090; MetaNetX MNXR96229

11. 2-oxoisovalerate dehydrogenase (acylating; 4-methyl-2-oxopentaoate), EC 1.2.1.25
   4-methyl-2-oxopentanoate + CoA + NAD+ <-> CO2 + Isovaleryl-CoA + NADH  (cytosol)
   MetaNetX MNXR3955

12. Dihydroxy-acid dehydratase (2,3-dihydroxy-3-methylpentanoate), EC 4.2.1.9
   (R)-2,3-Dihydroxy-3-methylpentanoate -> 3-methyl-2-oxopentanoate + H2O  (cytosol)
   Genes: g.209093.CDS.6550 or g.209093.CDS.1594 or g.209093.CDS.2570 or g.209093.CDS.3364 or g.209093.CDS.5878 or g.209093.CDS.1900 or g.209093.CDS.1548
   MetaNetX MNXR79704

13. 3 hydroxyisobutyrate dehydrogenase, EC 1.1.1.31
   3-hydroxy-2-methylpropanoate + NAD+ -> 2-methyl-3-oxopropanoate + H+ + NADH  (cytosol)
   Genes: g.209093.CDS.86
   MetaNetX MNXR2960

14. methylmalonate-semialdehyde dehydrogenase, EC 1.2.1.27
   2-methyl-3-oxopropanoate + CoA + NAD+ -> CO2 + NADH + Propanoyl-CoA  (cytosol)
   Genes: g.209093.CDS.3723 or g.209093.CDS.2057
   MetaNetX MNXR3609

15. 3-isopropylmalate dehydrogenase (EC 1.1.1.85)
   3-Carboxy-2-hydroxy-4-methylpentanoate + NAD+ <-> 3-Carboxy-4-methyl-2-oxopentanoate + H+ + NADH  (cytosol)
   Genes: g.209093.CDS.6042 or g.209093.CDS.6042
   MetaNetX MNXR3132

16. 2-Oxo-4-methyl-3-carboxypentanoate decarboxylation, EC 1.1.1.85
   3-Carboxy-4-methyl-2-oxopentanoate + H+ -> 4-methyl-2-oxopentanoate + CO2  (cytosol)
   Genes: g.209093.CDS.6042
   MetaNetX MNXR3962

17. 3-isopropylmalate dehydratase, EC 4.2.1.33
   3-Carboxy-2-hydroxy-4-methylpentanoate <-> 2-Isopropylmaleate + H2O  (cytosol)
   Genes: (g.209093.CDS.5168 or g.209093.CDS.3686 or g.209093.CDS.5754 or g.209093.CDS.6116 or g.209093.CDS.5282) or (g.209093.CDS.6489 or g.209093.CDS.3285 or g.209093.CDS.5232 or g.209093.CDS.5576) or ((g.209093.CDS.5168 or g.209093.CDS.3686 or g.209093.CDS.5754 or g.209093.CDS.6116 or g.209093.CDS.5282) and (g.209093.CDS.3285 or g.209093.CDS.6489 or g.209093.CDS.5232 or g.209093.CDS.5576))
   MetaNetX MNXR3134

18. 2-isopropylmalate hydratase, EC 4.2.1.33
   2-Isopropylmaleate + H2O <-> 3-Carboxy-3-hydroxy-4-methylpentanoate  (cytosol)
   Genes: (g.209093.CDS.5754 or g.209093.CDS.3686 or g.209093.CDS.5168 or g.209093.CDS.6116 or g.209093.CDS.5282) or (g.209093.CDS.5576 or g.209093.CDS.5232 or g.209093.CDS.6489 or g.209093.CDS.3285) or ((g.209093.CDS.6116 or g.209093.CDS.5282 or g.209093.CDS.3686 or g.209093.CDS.5168 or g.209093.CDS.5754) and (g.209093.CDS.3285 or g.209093.CDS.6489 or g.209093.CDS.5576 or g.209093.CDS.5232))
   MetaNetX MNXR3133

19. ketol-acid reductoisomerase (2,3-dihydroxy-3-methylbutanoate), EC 1.1.1.86
   (R)-2,3-Dihydroxy-3-methylbutanoate + NADP+ <-> (S)-2-Acetolactate + H+ + NADPH  (cytosol)
   Genes: g.209093.CDS.3050 or g.209093.CDS.3050
   MetaNetX MNXR69294

20. 2-Acetolactate pyruvate-lyase (carboxylating), EC 2.2.1.6
   (S)-2-Acetolactate + Thiamine diphosphate <-> Hydroxy ethyl Thiamin diphosphate + Pyruvate  (cytosol)
   Genes: g.209093.CDS.3237 and (g.209093.CDS.6828 or g.209093.CDS.3129)
   MetaNetX MNXR70454

21. (S)-2-Aceto-2-hydroxybutanoate pyruvate-lyase (carboxylating), EC 2.2.1.6
   2-Oxobutanoate + Hydroxy ethyl Thiamin diphosphate <-> (S)-2-Aceto-2-hydroxybutanoate + Thiamine diphosphate  (cytosol)
   Genes: (g.209093.CDS.6828 or g.209093.CDS.3129) and g.209093.CDS.3237
   MetaNetX MNXR79679

22. pyruvatethiamin diphosphate acetaldehydetransferase, EC 2.2.1.6
   H+ + Pyruvate + Thiamine diphosphate -> CO2 + Hydroxy ethyl Thiamin diphosphate  (cytosol)
   Genes: g.209093.CDS.3237 and (g.209093.CDS.6828 or g.209093.CDS.3129)
   MetaNetX MNXR73600

23. (S)-2-Acetolactate isomerase, EC 5.4.99.3, 1.1.1.86
   (S)-2-Acetolactate <-> 2-Oxo-3-hydroxyisovalerate  (cytosol)
   Genes: g.209093.CDS.3050
   MetaNetX MNXR74397

24. ketol-acid reductoisomerase (2,3-dihydroxy-3-methylbutanoate), EC 1.1.1.86
   (R)-2,3-Dihydroxy-3-methylbutanoate + NADP+ <-> 2-Oxo-3-hydroxyisovalerate + H+ + NADPH  (cytosol)
   Genes: g.209093.CDS.3050 or g.209093.CDS.3050
   MetaNetX MNXR74267

25. 2-Methylacetyl-CoA thiolase, EC 2.3.1.16
   2-methylacetoacetyl-CoA(4-) + CoA -> Acetyl-CoA + Propanoyl-CoA  (cytosol)
   Genes: g.209093.CDS.579
   MetaNetX MNXR342

26. Methylcrotonyl-CoA carboxylase, EC 6.4.1.4
   3-methylbut-2-enoyl-CoA(4-) + ATP + Bicarbonate <-> trans-3-methylglutaconyl-CoA(5-) + ADP + H+ + phosphate  (cytosol)
   Genes: g.209093.CDS.4359
   MetaNetX MNXR3438

27. methylmalonate-semialdehyde dehydrogenase (propanol), EC 1.2.1.27
   CoA + NAD+ + Propanal -> H+ + NADH + Propanoyl-CoA  (cytosol)
   Genes: g.209093.CDS.3397
   MetaNetX MNXR3606

28. methylmalonate-semialdehyde dehydrogenase (malonic semialdehyde), EC 1.2.1.27
   CoA + 3-oxopropanoate + NAD+ -> Acetyl-CoA + CO2 + NADH  (cytosol)
   Genes: g.209093.CDS.2057 or g.209093.CDS.3723
   MetaNetX MNXR3607

Genes: g.209093.CDS.3050, g.209093.CDS.5069, g.209093.CDS.1092, g.209093.CDS.6828, g.209093.CDS.3129, g.209093.CDS.3237, g.209093.CDS.168, g.209093.CDS.90, g.209093.CDS.1061, g.209093.CDS.1265, g.209093.CDS.6550, g.209093.CDS.2570, g.209093.CDS.1594, g.209093.CDS.1900, g.209093.CDS.1548, g.209093.CDS.5878, g.209093.CDS.3364, g.209093.CDS.86, g.209093.CDS.2932, g.209093.CDS.458, g.209093.CDS.6042, g.209093.CDS.5168, g.209093.CDS.3686, g.209093.CDS.5754, g.209093.CDS.6116, g.209093.CDS.5282, g.209093.CDS.6489, g.209093.CDS.3285, g.209093.CDS.5232, g.209093.CDS.5576, g.209093.CDS.579, g.209093.CDS.4359, g.209093.CDS.3723, g.209093.CDS.2057, g.209093.CDS.3397

Subsystem: Valine, leucine, and isoleucine metabolism